very long chain fatty acid biosynthesis I

Organism: Zea mays P39
Source: MaizeGDB_E2P2_P39 E2P2 pathway table (computationally predicted pathway/genome database)

Identifier: PWY-5080
Synonyms: VLCFAs biosynthesis I; VLCFAs biosynthesis
Pathway class: Fatty Acid Biosynthesis
Evidence in the reference record: computational

Summary (from the reference record of this pathway):
A significant amount of the fatty acids synthesized in animals by the cytosolic enzyme complex fatty acid synthase (FAS) or taken up by the diet are further elongated into very long chain fatty acids (VLCFAs), which are at least 22 carbons in length. VLCFAs are also important in plants, where they are the main constituents of hydrophobic polymers (such as cuticular waxes, seed oils and membrane sphigolipids) that prevent dessication at the leaf surface and provide stability to pollen grains [PMID 15277688]. VLCFAs are synthesized in the endoplasmic reticulum by sequential addition of C2 moieties from malonyl-CoA to preformed C18 acyl groups derived from the de novo fatty acid biosynthesis pathway. Each elongation cycle is composed of 4 reactions, similar to that of de novo fatty acid biosynthesis, condensation of a long-chain acyl-CoA and malonyl-CoA to form a 3-oxoacyl-CoA, reduction to a 3-hydroxyacyl-CoA, dehydration to a trans-2,3-dehydroacyl-CoA, and a final reduction to yield a chain-elongated fatty acyl-CoA [PMID 16564093]. Unlike in de novo fatty acid biosynthesis, malonyl-CoA rather than a malonyl-[acp] is used in the condensing reaction. The elongation cycle is catalyzed by a membrane-bound enzyme complex, the elongase [PMID 10907783], which is composed of four enzymes, 3-ketoacyl-CoA synthase or condensing enzyme [PMID 11341960], 3-ketoacyl-CoA reductase, 3-hydroxyacyl-CoA dehydratase and enoyl-CoA reductase [PMID 15829606]. Substrate and tissue specificity of VLCFAs elongation is determined by the condensing enzyme, which catalyzes the rate-limiting reaction. Both saturated and unsaturated fatty acids are elongated via this pathway. Both NADPH and NADH were shown used as the effective reducing power in the two reduction steps, however in many reported cases NADPH is the 'preferred' reductant (reviewed in [PMID 8190743] and [PMID 16564093]).

Steps:
1. a very-long-chain 2,3,4-saturated fatty acyl CoA + malonyl-CoA => a very-long-chain 3-oxoacyl-CoA + CO2 + coenzyme A (EC 2.3.1.199; RXN-7697)
   enzyme: very-long-chain 3-oxoacyl-CoA synthase, encoded by Zm00040ab005220, Zm00040ab006670, Zm00040ab009610, Zm00040ab011280, Zm00040ab019690, Zm00040ab028320, Zm00040ab036770, Zm00040ab048870, Zm00040ab050970, Zm00040ab057530, Zm00040ab060430, Zm00040ab075700, Zm00040ab103530, Zm00040ab142910, Zm00040ab173440, Zm00040ab173460, Zm00040ab178660, Zm00040ab190870, Zm00040ab195420, Zm00040ab202970, Zm00040ab226850, Zm00040ab228630, Zm00040ab237780, Zm00040ab257020, Zm00040ab259650, Zm00040ab270600, Zm00040ab275910, Zm00040ab298860, Zm00040ab315200, Zm00040ab315650, Zm00040ab331010, Zm00040ab339490, Zm00040ab363920, Zm00040ab365780, Zm00040ab366150, Zm00040ab404120, Zm00040ab408060, Zm00040ab410120, Zm00040ab416930, Zm00040ab423790, Zm00040ab424890, Zm00040ab426830, Zm00040ab426890, Zm00040ab440550, Zm00040ab444720
2. a very-long-chain 3-oxoacyl-CoA + NADPH + H+ => a very-long-chain (3R)-3-hydroxyacyl-CoA + NADP+ (EC 1.1.1.330; RXN-7698)
   enzyme: very-long-chain 3-oxoacyl-CoA reductase, encoded by Zm00040ab001280, Zm00040ab018280, Zm00040ab024140, Zm00040ab040910, Zm00040ab132030, Zm00040ab196470, Zm00040ab214980, Zm00040ab262960, Zm00040ab327520, Zm00040ab386220, Zm00040ab402640, Zm00040ab405320, Zm00040ab416620, Zm00040ab447900
3. a very-long-chain (3R)-3-hydroxyacyl-CoA => a very-long-chain (2E)-2-enoyl-CoA + H2O (EC 4.2.1.134; RXN-11750)
   enzyme: very-long-chain (3R)-3-hydroxyacyl-CoA dehydratase, encoded by Zm00040ab067870, Zm00040ab132120, Zm00040ab357790, Zm00040ab374310
4. a very-long-chain (2E)-2-enoyl-CoA + NADPH + H+ => a very-long-chain 2,3,4-saturated fatty acyl CoA + NADP+ (EC 1.3.1.93; RXN-7711)
   enzyme: very-long-chain enoyl-CoA reductase, encoded by Zm00040ab357770

Genes (64): Zm00040ab005220, Zm00040ab006670, Zm00040ab009610, Zm00040ab011280, Zm00040ab019690, Zm00040ab028320, Zm00040ab036770, Zm00040ab048870, Zm00040ab050970, Zm00040ab057530, Zm00040ab060430, Zm00040ab075700, Zm00040ab103530, Zm00040ab142910, Zm00040ab173440, Zm00040ab173460, Zm00040ab178660, Zm00040ab190870, Zm00040ab195420, Zm00040ab202970, Zm00040ab226850, Zm00040ab228630, Zm00040ab237780, Zm00040ab257020, Zm00040ab259650, Zm00040ab270600, Zm00040ab275910, Zm00040ab298860, Zm00040ab315200, Zm00040ab315650, Zm00040ab331010, Zm00040ab339490, Zm00040ab363920, Zm00040ab365780, Zm00040ab366150, Zm00040ab404120, Zm00040ab408060, Zm00040ab410120, Zm00040ab416930, Zm00040ab423790, Zm00040ab424890, Zm00040ab426830, Zm00040ab426890, Zm00040ab440550, Zm00040ab444720, Zm00040ab001280, Zm00040ab018280, Zm00040ab024140, Zm00040ab040910, Zm00040ab132030, Zm00040ab196470, Zm00040ab214980, Zm00040ab262960, Zm00040ab327520, Zm00040ab386220, Zm00040ab402640, Zm00040ab405320, Zm00040ab416620, Zm00040ab447900, Zm00040ab067870, Zm00040ab132120, Zm00040ab357790, Zm00040ab374310, Zm00040ab357770
